MapMan bin: Carbohydrate metabolism > nucleotide sugar biosynthesis > UDP-N-acetylglucosamine biosynthesis
Species: Elaeis guineensis
Database: MapMan bin assignment (PLAZA 5.0)
Identifier: 3.13.9
Parent bin: Carbohydrate metabolism > nucleotide sugar biosynthesis
Child terms with annotated genes: Carbohydrate metabolism > nucleotide sugar biosynthesis > UDP-N-acetylglucosamine biosynthesis > de novo biosynthesis (6); Carbohydrate metabolism > nucleotide sugar biosynthesis > UDP-N-acetylglucosamine biosynthesis > salvage biosynthesis (3)

Carbohydrate metabolism > nucleotide sugar biosynthesis > UDP-N-acetylglucosamine biosynthesis > de novo biosynthesis (6):
- p5.00_sc00002_p0039
- p5.00_sc00010_p0144
- p5.00_sc00037_p0153
- p5.00_sc00042_p0123
- p5.00_sc00094_p0057
- p5.00_sc00210_p0021

Carbohydrate metabolism > nucleotide sugar biosynthesis > UDP-N-acetylglucosamine biosynthesis > salvage biosynthesis (3):
p5.00_sc00010_p0065, p5.00_sc00022_p0040, p5.00_sc00415_p0004
